CTP biosynthesis via salvage pathway in Phocoenobacter uteri

Class: Pyrimidine metabolism. Proteins placed by automatic annotation (unreviewed entries).

Sub-pathway: CTP from cytidine
Step 1 of 3: uridine/cytidine kinase (EC 2.7.1.48). Genes: udk (NCTC12872_00234, A0A379C7T8)
  cytidine + ATP = CMP + ADP + H(+) [RHEA:24674]
  uridine + ATP = UMP + ADP + H(+) [RHEA:16825]
